Carotenoid biosynthesis

Organism: Picea abies
Source: Plant Reactome R-PAB-1119449; GO: carotenoid biosynthetic process (GO:0016117)

Inferred computationally, by protein orthology, from the curated rice pathway; names of forms and residue numbers follow that pathway's proteins.

Part of: Secondary metabolism

Steps, following the curated links (steps without a link are placed after those that make their inputs):

1. Carotene 7,8-desaturase
Equation: O2 + hydrogen donor + neurosporene => hydrogen acceptor + trans-lycopene + H2O
Location: plastid stroma
Enzyme or catalyst: MA_922179g0010, 9,9'-di-cis-zeta-carotene desaturase activity (EC 1.3.5.6)
Where:
  trans-lycopene = lycopene
Next: step 2

2. trans-lycopene->gamma-carotene
Equation: trans-lycopene => gamma-carotene
Location: plastid stroma
Enzyme or catalyst: Homologues of lycopene beta cyclase (LOC_OS02G09750.1)
Where:
  Homologues of lycopene beta cyclase (LOC_OS02G09750.1) = any of MA_10428881g0010, MA_153292g0010
Next: step 3

3. gamma-carotene->beta-carotene
Equation: gamma-carotene => beta-carotene
Location: plastid stroma
Enzyme or catalyst: Homologues of lycopene beta cyclase (LOC_OS02G09750.1)

4. zeaxanthin+NAD(P)H+H++O2->antheraxanthin+NAD(P)++H2O
Equation: zeaxanthin + NAD(P)H + O2 + H+ => antheraxanthin + NAD(P)+ + H2O
Location: plastid stroma
Where:
  NAD(P)H = any of NADH, NADPH
  NAD(P)+ = any of NAD+, NADP+
Next: step 5

5. antheraxanthin+NAD(P)H+H++O2->violaxanthin+NAD(P)++H2O
Equation: antheraxanthin + NAD(P)H + O2 + H+ => violaxanthin + NAD(P)+ + H2O
Location: plastid stroma
Enzyme or catalyst: Homologues of zeaxanthin epoxidase (LOC_OS04G37619.1), zeaxanthin epoxidase activity (EC 1.14.15.21)
Where:
  violaxanthin = all-trans-violaxanthin
  Homologues of zeaxanthin epoxidase (LOC_OS04G37619.1) = any of MA_238418g0010, MA_802289g0010, MA_10435467g0010, MA_10435618g0010
Next: step 6

6. violaxanthin+L-ascorbate->antheraxanthin+L-dehydro-ascorbate+H2O
Equation: violaxanthin + L-ascorbate => antheraxanthin + L-dehydro-ascorbate + H2O
Location: plastid stroma
Enzyme or catalyst: Violaxanthin de-epoxidase [cytosol], violaxanthin de-epoxidase activity (EC 1.23.5.1)
Where:
  Violaxanthin de-epoxidase = any of MA_89112g0010, Homologues of violaxanthin de-epoxidase (LOC_OS04G31040.1)
  Homologues of violaxanthin de-epoxidase (LOC_OS04G31040.1) = any of MA_10426812g0010, MA_6771199g0010
Next: step 5

7. delta-carotene->alpha-carotene
Equation: delta-carotene => alpha-carotene
Location: plastid stroma
Enzyme or catalyst: Homologues of lycopene beta cyclase (LOC_OS02G09750.1)

8. zeinoxanthin+NADPH+O2->lutein+NADP++H2O
Equation: zeinoxanthin + O2 + NADPH => lutein + H2O + NADP+
Location: plastid stroma
Enzyme or catalyst: Homologues of epsilon hydroxylase (LOC_OS10G39930.1)
Where:
  Homologues of epsilon hydroxylase (LOC_OS10G39930.1) = any of MA_659111g0010, MA_159904g0010, MA_33603g0010, MA_10435799g0010

Genes (14): MA_10426812g0010, MA_10428881g0010, MA_10435467g0010, MA_10435618g0010, MA_10435799g0010, MA_153292g0010, MA_159904g0010, MA_238418g0010, MA_33603g0010, MA_659111g0010, MA_6771199g0010, MA_802289g0010, MA_89112g0010, MA_922179g0010